AGORA2 Planococcus massiliensis DSM 28915: Inositol phosphate metabolism
Organism: Planococcus massiliensis DSM 28915
4 reactions and 2 genes.
Reactions are grouped by the subsystem they have in other AGORA2 strains.

- H2O + 1D-myo-inositol 1-phosphate(2-) => myo-inositol + phosphate in the cytoplasm. Myo-Inositol 1-Phosphatase (EC 3.1.3.25), encoded by BN1080_RS06185.
- myo-inositol + NAD+ => 2-Inosose + H+ + NADH in the cytoplasm. inositol 2 dehydrogenase (EC 1.1.1.18), encoded by BN1080_RS08025.
- H2O + 1D-myo-inositol 3-phosphate(2-) => myo-inositol + phosphate in the cytoplasm. Myo-Inositol 3-Phosphatase (EC 3.1.3.25), encoded by BN1080_RS06185.
- H2O + 1D-myo-inositol 4-phosphate(2-) => myo-inositol + phosphate in the cytoplasm. Myo-Inositol 4-Phosphatase (EC 3.1.3.25), encoded by BN1080_RS06185.